# Carubv10003260m.g targets

Organism: Capsella rubella
Source: PlantRegMap
Method: promoter scan with the factor's binding motif, no further support

Genes with the motif in their promoter (450):
Carubv10002625m.g Carubv10025881m.g Carubv10002538m.g Carubv10020509m.g Carubv10000488m.g Carubv10016313m.g Carubv10024091m.g Carubv10019132m.g Carubv10021645m.g Carubv10025448m.g Carubv10009080m.g Carubv10023051m.g Carubv10004566m.g Carubv10019215m.g Carubv10015196m.g Carubv10026859m.g Carubv10012252m.g Carubv10024529m.g Carubv10001480m.g Carubv10002820m.g Carubv10025133m.g Carubv10019340m.g Carubv10002157m.g Carubv10022797m.g Carubv10020056m.g
Carubv10003823m.g Carubv10024777m.g Carubv10014659m.g Carubv10007288m.g Carubv10021883m.g Carubv10009492m.g Carubv10015885m.g Carubv10018731m.g Carubv10019764m.g Carubv10002764m.g Carubv10006530m.g Carubv10008000m.g Carubv10006365m.g Carubv10026590m.g Carubv10008078m.g Carubv10028465m.g Carubv10009325m.g Carubv10022502m.g Carubv10019506m.g Carubv10018777m.g Carubv10021544m.g Carubv10017958m.g Carubv10005614m.g Carubv10007494m.g Carubv10025419m.g
Carubv10004475m.g Carubv10016802m.g Carubv10025103m.g Carubv10012068m.g Carubv10023441m.g Carubv10019160m.g Carubv10019579m.g Carubv10007090m.g Carubv10016520m.g Carubv10022071m.g Carubv10000306m.g Carubv10019554m.g Carubv10027781m.g Carubv10028455m.g Carubv10005477m.g Carubv10028190m.g Carubv10019265m.g Carubv10028638m.g Carubv10021268m.g Carubv10016746m.g Carubv10003781m.g Carubv10001682m.g Carubv10016081m.g Carubv10023834m.g Carubv10013680m.g
Carubv10016380m.g Carubv10008113m.g Carubv10019037m.g Carubv10026516m.g Carubv10019241m.g Carubv10002104m.g Carubv10007000m.g Carubv10015103m.g Carubv10004095m.g Carubv10012595m.g Carubv10017633m.g Carubv10017851m.g Carubv10001747m.g Carubv10001703m.g Carubv10022010m.g Carubv10019105m.g Carubv10002216m.g Carubv10016945m.g Carubv10010845m.g Carubv10019234m.g Carubv10007002m.g Carubv10015803m.g Carubv10012278m.g Carubv10005631m.g Carubv10012571m.g
Carubv10020263m.g Carubv10011933m.g Carubv10004149m.g Carubv10006195m.g Carubv10017440m.g Carubv10024634m.g Carubv10025455m.g Carubv10015379m.g Carubv10003893m.g Carubv10009781m.g Carubv10021126m.g Carubv10015114m.g Carubv10017023m.g Carubv10028346m.g Carubv10006752m.g Carubv10027605m.g Carubv10015757m.g Carubv10014569m.g Carubv10024516m.g Carubv10002227m.g Carubv10021699m.g Carubv10018793m.g Carubv10028162m.g Carubv10012957m.g Carubv10015180m.g
Carubv10002510m.g Carubv10006647m.g Carubv10010354m.g Carubv10011388m.g Carubv10001629m.g Carubv10007519m.g Carubv10005889m.g Carubv10025198m.g Carubv10020696m.g Carubv10024486m.g Carubv10008151m.g Carubv10008162m.g Carubv10028542m.g Carubv10002090m.g Carubv10023587m.g Carubv10005944m.g Carubv10011128m.g Carubv10006569m.g Carubv10026182m.g Carubv10002770m.g Carubv10018964m.g Carubv10018340m.g Carubv10011643m.g Carubv10013456m.g Carubv10017299m.g
Carubv10015536m.g Carubv10011389m.g Carubv10008838m.g Carubv10019152m.g Carubv10019079m.g Carubv10013701m.g Carubv10018859m.g Carubv10006743m.g Carubv10011328m.g Carubv10028572m.g Carubv10010732m.g Carubv10001286m.g Carubv10008034m.g Carubv10002473m.g Carubv10025542m.g Carubv10002618m.g Carubv10025661m.g Carubv10017975m.g Carubv10021754m.g Carubv10021343m.g Carubv10010672m.g Carubv10024660m.g Carubv10017520m.g Carubv10028653m.g Carubv10023832m.g
Carubv10006417m.g Carubv10015069m.g Carubv10015430m.g Carubv10018988m.g Carubv10004871m.g Carubv10002354m.g Carubv10026301m.g Carubv10025796m.g Carubv10012390m.g Carubv10020922m.g Carubv10001103m.g Carubv10016775m.g Carubv10007596m.g Carubv10025996m.g Carubv10025993m.g Carubv10009123m.g Carubv10002707m.g Carubv10001743m.g Carubv10021009m.g Carubv10010259m.g Carubv10024194m.g Carubv10002243m.g Carubv10003142m.g Carubv10014443m.g Carubv10013443m.g
Carubv10022666m.g Carubv10011804m.g Carubv10010230m.g Carubv10010811m.g Carubv10019473m.g Carubv10000134m.g Carubv10015878m.g Carubv10018669m.g Carubv10027011m.g Carubv10007233m.g Carubv10000711m.g Carubv10010776m.g Carubv10019451m.g Carubv10003067m.g Carubv10019613m.g Carubv10011310m.g Carubv10015977m.g Carubv10028407m.g Carubv10018426m.g Carubv10002938m.g Carubv10022467m.g Carubv10020197m.g Carubv10014967m.g Carubv10003208m.g Carubv10022396m.g
Carubv10011379m.g Carubv10022956m.g Carubv10015761m.g Carubv10006457m.g Carubv10021897m.g Carubv10001433m.g Carubv10021650m.g Carubv10015781m.g Carubv10011651m.g Carubv10028522m.g Carubv10016137m.g Carubv10020383m.g Carubv10002249m.g Carubv10024698m.g Carubv10015278m.g Carubv10011060m.g Carubv10021198m.g Carubv10007940m.g Carubv10009017m.g Carubv10018935m.g Carubv10013271m.g Carubv10018792m.g Carubv10026384m.g Carubv10026169m.g Carubv10019443m.g
Carubv10008521m.g Carubv10021677m.g Carubv10027469m.g Carubv10006077m.g Carubv10021594m.g Carubv10016927m.g Carubv10022480m.g Carubv10025492m.g Carubv10000870m.g Carubv10008063m.g Carubv10023601m.g Carubv10023141m.g Carubv10008209m.g Carubv10027642m.g Carubv10018636m.g Carubv10020865m.g Carubv10023384m.g Carubv10022366m.g Carubv10005109m.g Carubv10012220m.g Carubv10027791m.g Carubv10013783m.g Carubv10022364m.g Carubv10019377m.g Carubv10013866m.g
Carubv10007020m.g Carubv10008534m.g Carubv10022305m.g Carubv10019794m.g Carubv10010097m.g Carubv10002198m.g Carubv10023085m.g Carubv10000959m.g Carubv10017143m.g Carubv10001093m.g Carubv10022117m.g Carubv10002653m.g Carubv10004478m.g Carubv10008428m.g Carubv10024982m.g Carubv10025431m.g Carubv10006282m.g Carubv10011281m.g Carubv10022520m.g Carubv10017710m.g Carubv10019439m.g Carubv10013949m.g Carubv10006560m.g Carubv10016028m.g Carubv10016331m.g
Carubv10020976m.g Carubv10003107m.g Carubv10016463m.g Carubv10026080m.g Carubv10010863m.g Carubv10011997m.g Carubv10012589m.g Carubv10003539m.g Carubv10020730m.g Carubv10013732m.g Carubv10018085m.g Carubv10022073m.g Carubv10004561m.g Carubv10012182m.g Carubv10018640m.g Carubv10003255m.g Carubv10011589m.g Carubv10025597m.g Carubv10007503m.g Carubv10011574m.g Carubv10028066m.g Carubv10007718m.g Carubv10004473m.g Carubv10015914m.g Carubv10009291m.g
Carubv10026709m.g Carubv10026185m.g Carubv10015086m.g Carubv10001958m.g Carubv10012503m.g Carubv10021615m.g Carubv10002709m.g Carubv10028482m.g Carubv10026649m.g Carubv10019986m.g Carubv10023794m.g Carubv10009096m.g Carubv10010990m.g Carubv10012669m.g Carubv10004639m.g Carubv10019509m.g Carubv10010955m.g Carubv10028184m.g Carubv10020102m.g Carubv10004324m.g Carubv10020589m.g Carubv10024856m.g Carubv10024189m.g Carubv10006032m.g Carubv10015773m.g
Carubv10006336m.g Carubv10018560m.g Carubv10018730m.g Carubv10007619m.g Carubv10027455m.g Carubv10017860m.g Carubv10021570m.g Carubv10026796m.g Carubv10014254m.g Carubv10024897m.g Carubv10007812m.g Carubv10028175m.g Carubv10000381m.g Carubv10003919m.g Carubv10017602m.g Carubv10013435m.g Carubv10019456m.g Carubv10012028m.g Carubv10011047m.g Carubv10025392m.g Carubv10011145m.g Carubv10012789m.g Carubv10005749m.g Carubv10002862m.g Carubv10015338m.g
Carubv10003488m.g Carubv10007637m.g Carubv10015348m.g Carubv10019489m.g Carubv10026366m.g Carubv10023802m.g Carubv10024635m.g Carubv10012034m.g Carubv10018537m.g Carubv10025666m.g Carubv10028268m.g Carubv10022345m.g Carubv10015071m.g Carubv10026878m.g Carubv10012493m.g Carubv10011661m.g Carubv10018842m.g Carubv10005376m.g Carubv10028398m.g Carubv10022293m.g Carubv10007807m.g Carubv10003500m.g Carubv10007046m.g Carubv10016439m.g Carubv10027922m.g
Carubv10002978m.g Carubv10027271m.g Carubv10022630m.g Carubv10006347m.g Carubv10021548m.g Carubv10014250m.g Carubv10015129m.g Carubv10022017m.g Carubv10026890m.g Carubv10027789m.g Carubv10020722m.g Carubv10028471m.g Carubv10028192m.g Carubv10002513m.g Carubv10021586m.g Carubv10010195m.g Carubv10020111m.g Carubv10022194m.g Carubv10028145m.g Carubv10022371m.g Carubv10014881m.g Carubv10020593m.g Carubv10002610m.g Carubv10027198m.g Carubv10006835m.g
Carubv10027390m.g Carubv10016809m.g Carubv10024711m.g Carubv10018427m.g Carubv10027821m.g Carubv10021749m.g Carubv10017524m.g Carubv10022157m.g Carubv10004632m.g Carubv10007547m.g Carubv10008908m.g Carubv10027520m.g Carubv10001684m.g Carubv10011403m.g Carubv10021456m.g Carubv10010150m.g Carubv10025690m.g Carubv10018539m.g Carubv10000873m.g Carubv10001258m.g Carubv10002099m.g Carubv10011422m.g Carubv10018861m.g Carubv10028426m.g Carubv10018555m.g
